Selenocysteinyl-tRNA(Sec) biosynthesis in Nesterenkonia sandarakina

Class: Aminoacyl-tRNA biosynthesis. Proteins placed by automatic annotation (unreviewed entries).

Sub-pathway: L-seryl-tRNA(Sec) from L-serine and tRNA(Sec)
Step 1 of 1: serine--tRNA ligase (EC 6.1.1.11). Genes: serS (AVL63_11645, A0A0W8IIP5)
  tRNA(Sec) + L-serine + ATP = L-seryl-tRNA(Sec) + AMP + diphosphate + H(+) [RHEA:42580]
  tRNA(Ser) + L-serine + ATP = L-seryl-tRNA(Ser) + AMP + diphosphate + H(+) [RHEA:12292]
